One subsystem of EMBL GEMs Paracoccus contaminans RKI 16 01929T LMG 29738T CCM 8701T CIP 111112T, a genome-scale metabolic model of Paracoccus contaminans RKI 16 01929T LMG 29738T CCM 8701T CIP 111112T: 78 reactions and 40 genes.
The model file names no subsystems; reactions are grouped by the subsystem or pathway that their identifiers have in BiGG, VMH, KEGG or MetaCyc, so a group may be only a fragment of its pathway.

1. Adenylate kinase, EC 2.7.4.3
   AMP + ATP ⇌ 2 ADP  (cytosol)
   Genes: WP_036708067.1 or WP_085378740.1

2. Adentylate kinase (GTP), EC 2.7.4.4
   AMP + GTP ⇌ ADP + GDP  (cytosol)
   Genes: WP_036708067.1 or WP_085378740.1

3. Adenylate cyclase, EC 4.6.1.1
   ATP → CAMP + Diphosphate  (cytosol)

4. 3',5'-cyclic-nucleotide phosphodiesterase, EC 3.1.4.53
   CAMP + H2O → AMP + H+  (cytosol)
   Genes: WP_085377666.1

5. ADPribose diphosphatase, EC 3.6.1.13
   ADPribose + H2O → AMP + 2 H+ + Alpha-D-Ribose 5-phosphate  (cytosol)
   Genes: WP_085377280.1 or WP_085378647.1

6. AMP nucleosidase, EC 3.2.2.4
   AMP + H2O → Adenine + Alpha-D-Ribose 5-phosphate  (cytosol)
   Genes: WP_085377137.1

7. Adenine deaminase, EC 3.5.4.2
   Adenine + H+ + H2O → Hypoxanthine + Ammonium  (cytosol)
   Genes: WP_085377813.1

8. Hypoxanthine dehydrogenase, EC 1.17.1.4
   H2O + Hypoxanthine + NAD+ → H+ + NADH + Xanthine  (cytosol)
   Genes: WP_085378271.1 and WP_085378272.1

9. Xanthine dehydrogenase, EC 1.17.1.4
   H2O + NAD+ + Xanthine → H+ + NADH + Urate  (cytosol)
   Genes: WP_085378271.1 and WP_085378272.1

10. Xanthine phosphoribosyltransferase, EC 2.4.2.8
   5-Phospho-alpha-D-ribose 1-diphosphate + Xanthine → Diphosphate + Xanthosine 5'-phosphate  (cytosol)
   Genes: WP_085376561.1

11. 5'-nucleotidase (XMP), EC 3.1.3.5
   H2O + Xanthosine 5'-phosphate → Phosphate + Xanthosine  (cytosol)
   Genes: WP_085376617.1

12. Xanthosine hydrolase, EC 3.2.2.1
   H2O + Xanthosine → D-Ribose + Xanthine  (cytosol)
   Genes: WP_085376661.1

13. Hypoxanthine phosphoribosyltransferase (Hypoxanthine), EC 2.4.2.8
   Hypoxanthine + 5-Phospho-alpha-D-ribose 1-diphosphate → IMP + Diphosphate  (cytosol)
   Genes: WP_085376561.1

14. Purine-nucleoside phosphorylase (Adenosine), EC 2.4.2.1
   Adenosine + Phosphate ⇌ Adenine + Alpha-D-Ribose 1-phosphate  (cytosol)

15. ATP amine hydrolysis (spontaneous), EC 3.5.4.18
   ATP + H+ + H2O → ITP + Ammonium  (cytosol)
   Genes: none (spontaneous)

16. Adentylate kinase (ITP)
   AMP + ITP ⇌ ADP + IDP  (cytosol)
   Genes: WP_036708067.1 or WP_085378740.1

17. Nucleoside triphosphate pyrophosphorylase (itp), EC 3.6.1.8
   H2O + ITP → H+ + IMP + Diphosphate  (cytosol)
   Genes: WP_085377306.1

18. Cytosine deaminase, EC 3.5.4.1
   Cytosine + H+ + H2O → Ammonium + Uracil  (cytosol)
   Genes: WP_085378846.1

19. Uracil phosphoribosyltransferase, EC 2.4.2.9
   5-Phospho-alpha-D-ribose 1-diphosphate + Uracil → Diphosphate + UMP  (cytosol)
   Genes: WP_085378015.1

20. 5'-nucleotidase (UMP), EC 3.1.3.5
   H2O + UMP → Phosphate + Uridine  (cytosol)
   Genes: WP_085376617.1

21. Uridine kinase  ATPUridine, EC 2.7.1.48
   ATP + Uridine → ADP + H+ + UMP  (cytosol)
   Genes: WP_085378820.1

22. UMP kinase, EC 2.7.4.4
   ATP + UMP ⇌ ADP + UDP  (cytosol)
   Genes: WP_085378049.1 or WP_085378616.1

23. Uridine kinase (GTP:Uridine), EC 2.7.1.48
   GTP + Uridine → GDP + H+ + UMP  (cytosol)
   Genes: WP_085378820.1

24. Cytidylate kinase (CMP), EC 2.7.4.25
   ATP + CMP ⇌ ADP + CDP  (cytosol)
   Genes: WP_085378616.1

25. Nucleoside-diphosphate kinase (ATP:CDP), EC 2.7.4.6
   ATP + CDP ⇌ ADP + CTP  (cytosol)
   Genes: WP_085378740.1 or WP_085378803.1

26. Nucleoside triphosphate pyrophosphorylase (ctp), EC 3.6.1.8
   CTP + H2O → CMP + H+ + Diphosphate  (cytosol)
   Genes: WP_085377481.1 or WP_085378096.1

27. Ribonucleoside-triphosphate reductase (CTP) (flavodoxin)
   CTP + Flavodoxin (reduced) - obsolete → DCTP + H2O + Flavodoxin (oxidized) - obsolete  (cytosol)

28. Nucleoside-diphosphate kinase (ATP:dCDP), EC 2.7.4.6
   ATP + DCDP ⇌ ADP + DCTP  (cytosol)
   Genes: WP_085378740.1 or WP_085378803.1

29. Nucleoside triphosphate pyrophosphorylase (dctp), EC 3.6.1.65
   DCTP + H2O → DCMP + H+ + Diphosphate  (cytosol)
   Genes: WP_085377481.1 or WP_085378096.1

30. Cytidylate kinase (dCMP), EC 2.7.4.25
   ATP + DCMP ⇌ ADP + DCDP  (cytosol)
   Genes: WP_085378616.1

31. 5'-nucleotidase (dCMP), EC 3.1.3.89
   DCMP + H2O → Deoxycytidine + Phosphate  (cytosol)
   Genes: WP_085376617.1

32. Deoxycytidine deaminase, EC 3.5.4.5
   Deoxycytidine + H+ + H2O → Deoxyuridine + Ammonium  (cytosol)
   Genes: WP_085378013.1

33. Deoxyuridine kinase (ATP:Deoxyuridine), EC 2.7.1.21
   ATP + Deoxyuridine → ADP + DUMP + H+  (cytosol)
   Genes: WP_085378651.1

34. 5'-nucleotidase (dUMP), EC 3.1.3.89
   DUMP + H2O → Deoxyuridine + Phosphate  (cytosol)
   Genes: WP_085376617.1

35. Thymidylate synthase, EC 2.1.1.45
   DUMP + 5,10-Methylenetetrahydrofolate → 7,8-Dihydrofolate + DTMP  (cytosol)
   Genes: WP_085376724.1

36. DTMP kinase, EC 2.7.4.9
   ATP + DTMP ⇌ ADP + DTDP  (cytosol)
   Genes: WP_085376452.1

37. Nucleoside-diphosphate kinase (ATP:dTDP), EC 2.7.4.6
   ATP + DTDP ⇌ ADP + DTTP  (cytosol)
   Genes: WP_085378740.1 or WP_085378803.1

38. Nucleoside triphosphate pyrophosphorylase (dttp), EC 3.6.1.19
   DTTP + H2O → DTMP + H+ + Diphosphate  (cytosol)
   Genes: WP_085378096.1

39. 5'-nucleotidase (dTMP), EC 3.1.3.89
   DTMP + H2O → Phosphate + Thymidine  (cytosol)
   Genes: WP_085376617.1

40. Thymidine kinase (ATP:thymidine), EC 2.7.1.21
   ATP + Thymidine → ADP + DTMP + H+  (cytosol)
   Genes: WP_085378651.1

41. Uridylate kinase (dUMP), EC 2.7.4.9
   ATP + DUMP ⇌ ADP + DUDP  (cytosol)
   Genes: WP_085376452.1 or WP_085378049.1 or WP_085378616.1

42. Nucleoside-diphosphate kinase (ATP:dUDP), EC 2.7.4.6
   ATP + DUDP ⇌ ADP + DUTP  (cytosol)
   Genes: WP_085378740.1 or WP_085378803.1

43. DUTP diphosphatase, EC 3.6.1.23
   DUTP + H2O → DUMP + H+ + Diphosphate  (cytosol)
   Genes: WP_085377747.1

44. Ribonucleoside-diphosphate reductase (CDP), EC 1.17.4.1
   CDP + Reduced thioredoxin → DCDP + H2O + Oxidized thioredoxin  (cytosol)
   Genes: WP_085376450.1 or WP_085377161.1 or WP_085377667.1 or WP_085378376.1

45. Diguanylate cyclase
   2 GTP → 2 Diphosphate + Cyclic diguanosine monophosphate  (cytosol)
   Genes: WP_085376488.1 or WP_085376491.1 or WP_085377666.1 or WP_085377758.1 or WP_085379044.1

46. GTP amine hydrolysis (spontaneous)
   GTP + H+ + H2O → Ammonium + XTP  (cytosol)
   Genes: none (spontaneous)

47. Nucleoside triphosphate pyrophosphorylase (xtp), EC 3.6.1.66
   H2O + XTP → H+ + Diphosphate + Xanthosine 5'-phosphate  (cytosol)
   Genes: WP_085377306.1

48. Guanine deaminase, EC 3.5.4.3
   Guanine + H+ + H2O → Ammonium + Xanthine  (cytosol)
   Genes: WP_085378269.1

49. Guanine phosphoribosyltransferase, EC 2.4.2.8
   Guanine + 5-Phospho-alpha-D-ribose 1-diphosphate → GMP + Diphosphate  (cytosol)
   Genes: WP_085376561.1

50. Guanylate kinase (GMP:ATP), EC 2.7.4.8
   ATP + GMP ⇌ ADP + GDP  (cytosol)
   Genes: WP_085376393.1

51. 5'-nucleotidase (GMP), EC 3.1.3.5
   GMP + H2O → Guanosine + Phosphate  (cytosol)
   Genes: WP_085376617.1

52. Linear diguanylate phosphodiesterase
   H2O + 5-Phosphoguanylyl(3->5)guanosine → 2 GMP + H+  (cytosol)

53. Nucleoside-diphosphate kinase (ATP:GDP), EC 2.7.4.6
   ATP + GDP ⇌ ADP + GTP  (cytosol)
   Genes: WP_085378740.1 or WP_085378803.1

54. Nucleoside-diphosphate kinase (ATP:UDP), EC 2.7.4.6
   ATP + UDP ⇌ ADP + UTP  (cytosol)
   Genes: WP_085378740.1 or WP_085378803.1

55. Nucleoside triphosphate pyrophosphorylase (utp), EC 3.6.1.8
   H2O + UTP → H+ + Diphosphate + UMP  (cytosol)
   Genes: WP_085378096.1

56. Nicotinate-nucleotide adenylyltransferase, EC 2.7.7.18
   ATP + H+ + Nicotinate D-ribonucleotide ⇌ Deamino-NAD+ + Diphosphate  (cytosol)
   Genes: WP_085378056.1

57. 5'-nucleotidase (CMP), EC 3.1.3.91
   CMP + H2O → Cytidine + Phosphate  (cytosol)
   Genes: WP_085376617.1

58. Cytidine deaminase, EC 3.5.4.5
   Cytidine + H+ + H2O → Ammonium + Uridine  (cytosol)
   Genes: WP_085378013.1

59. ATP:cytidine 5'-phosphotransferase, EC 2.7.1.48
   ATP + Cytidine → ADP + CMP + H+  (cytosol)
   Genes: WP_085378820.1

60. Cytidine kinase (GTP), EC 2.7.1.48
   Cytidine + GTP → CMP + GDP + H+  (cytosol)
   Genes: WP_085378820.1

61. 5'-nucleotidase (AMP), EC 3.1.3.5
   AMP + H2O → Adenosine + Phosphate  (cytosol)
   Genes: WP_085376617.1

62. Adenosine deaminase, EC 3.5.4.4
   Adenosine + H+ + H2O → Inosine + Ammonium  (cytosol)
   Genes: WP_085378014.1

63. Inosine hydrolase, EC 3.2.2.8
   H2O + Inosine → Hypoxanthine + D-Ribose  (cytosol)
   Genes: WP_085376661.1

64. Adenosine kinase, EC 2.7.1.74
   Adenosine + ATP → ADP + AMP + H+  (cytosol)
   Genes: WP_085378740.1

65. Nucleoside triphosphate pyrophosphorylase (gtp), EC 3.6.1.8
   GTP + H2O → GMP + H+ + Diphosphate  (cytosol)
   Genes: WP_085377481.1 or WP_085378096.1

66. Nucleoside triphosphate pyrophosphorylase (atp), EC 3.6.1.8
   ATP + H2O → AMP + H+ + Diphosphate  (cytosol)
   Genes: WP_085378096.1

67. Ribonucleoside-diphosphate reductase (ADP), EC 1.17.4.1
   ADP + Reduced thioredoxin → DADP + H2O + Oxidized thioredoxin  (cytosol)
   Genes: WP_085376450.1 or WP_085377161.1 or WP_085377667.1 or WP_085378376.1

68. Deoxyadenylate kinase, EC 2.7.4.3
   ATP + DAMP ⇌ ADP + DADP  (cytosol)
   Genes: WP_036708067.1 or WP_085376844.1 or WP_085378740.1

69. Nucleoside-diphosphate kinase (ATP:dADP), EC 2.7.4.6
   ATP + DADP ⇌ ADP + DATP  (cytosol)
   Genes: WP_085378740.1 or WP_085378803.1

70. Nucleoside triphosphate pyrophosphorylase (datp), EC 3.6.1.19
   DATP + H2O → DAMP + H+ + Diphosphate  (cytosol)
   Genes: WP_085378096.1

71. 5'-nucleotidase (dAMP), EC 3.1.3.89
   DAMP + H2O → Deoxyadenosine + Phosphate  (cytosol)
   Genes: WP_085376617.1

72. Ribonucleoside-diphosphate reductase (GDP), EC 1.17.4.1
   GDP + Reduced thioredoxin → DGDP + H2O + Oxidized thioredoxin  (cytosol)
   Genes: WP_085376450.1 or WP_085377161.1 or WP_085377667.1 or WP_085378376.1

73. Deoxyguanylate kinase (dGMP:ATP), EC 2.7.4.8
   ATP + DGMP ⇌ ADP + DGDP  (cytosol)
   Genes: WP_085376393.1

74. Nucleoside-diphosphate kinase (ATP:dGDP), EC 2.7.4.6
   ATP + DGDP ⇌ ADP + DGTP  (cytosol)
   Genes: WP_085378740.1 or WP_085378803.1

75. Nucleoside triphosphate pyrophosphorylase (dgtp), EC 3.6.1.19
   DGTP + H2O → DGMP + H+ + Diphosphate  (cytosol)
   Genes: WP_085377481.1 or WP_085378096.1

76. 5'-nucleotidase (dGMP), EC 3.1.3.89
   DGMP + H2O → Deoxyguanosine + Phosphate  (cytosol)
   Genes: WP_085376617.1

77. Nucleoside triphosphate tripolyhydrolase, EC 3.1.5.1
   DGTP + H2O → Deoxyguanosine + Inorganic triphosphate  (cytosol)
   Genes: WP_085378854.1

78. Ribonucleoside-diphosphate reductase (UDP), EC 1.17.4.1
   Reduced thioredoxin + UDP → DUDP + H2O + Oxidized thioredoxin  (cytosol)
   Genes: WP_085376450.1 or WP_085377161.1 or WP_085377667.1 or WP_085378376.1

Subsystem: Nucleotide Salvage Pathway